Pyruvate fermentation in Hyella patelloides LEGE 07179

Class: Fermentation. Proteins placed by automatic annotation (unreviewed entries).

Sub-pathway: formate from pyruvate
Step 1 of 1: formate C-acetyltransferase (EC 2.3.1.54). Genes: pflB (H1P_1690007, A0A563VN53)
  formate + acetyl-CoA = pyruvate + CoA [RHEA:11844]
